L-proline biosynthesis in Pelobacter propionicus DSM 2379

Class: Amino-acid biosynthesis. Proteins placed by automatic annotation (unreviewed entries).

Sub-pathway: L-proline from L-glutamate 5-semialdehyde
Step 1 of 1: pyrroline-5-carboxylate reductase (EC 1.5.1.2). Genes: proC (Ppro_2828, A1ASV6)
  L-proline + NAD(+) = (S)-1-pyrroline-5-carboxylate + NADH + 2 H(+) [RHEA:14105]
  L-proline + NADP(+) = (S)-1-pyrroline-5-carboxylate + NADPH + 2 H(+) [RHEA:14109]
